Organism: Musa acuminata
Source: MapMan bin assignment (PLAZA 5.0)

Biosynthesis (1):
Ma03_g33700

Perception and signal transduction (8):
Ma02_g18450, Ma03_g16200, Ma03_g27100, Ma04_g38570, Ma05_g02080, Ma06_g02690, Ma07_g09020, Ma08_g05340

Conjugation and degradation (1):
Ma00_g04490

Transport (1):
Ma01_g09630

MapMan bin: Phytohormone action > salicylic acid
Identifier: 11.8
Parent bin: Phytohormone action
Child terms with annotated genes: Phytohormone action > salicylic acid > biosynthesis (1); Phytohormone action > salicylic acid > perception and signal transduction (8); Phytohormone action > salicylic acid > conjugation and degradation (1); Phytohormone action > salicylic acid > transport (1)
